# Predicted complex PAXIP1-TPX2
Organism: Homo sapiens
Complex Portal accession: CPX-21439

Components:
- PAXIP1 (PAX-interacting protein 1, UniProt Q6ZW49)
- TPX2 (Targeting protein for Xklp2, UniProt Q9ULW0)

hu.MAP: huMAP3_01260.1
Evidence: machine learning method evidence used in automatic assertion (ECO:0008004)